Organism: Davidia involucrata
Source: MapMan bin assignment (PLAZA 5.0)

Genes assigned to this bin (12):
Dinv14192 Dinv14193 Dinv19638 Dinv29624 Dinv29671 Dinv36466 Dinv36467 Dinv36469 Dinv38429 Dinv41462 Dinv42532 Dinv44509

MapMan bin: Solute transport > carrier-mediated transport > anion channel / anion:proton antiporter (CLC)
Identifier: 24.2.15
Parent bin: Solute transport > carrier-mediated transport
